Lipoprotein biosynthesis (N-acyl transfer) in Rhizobium azibense

Class: Protein modification. Proteins placed by automatic annotation (unreviewed entries).

Member: apolipoprotein N-acyltransferase (EC 2.3.1.269). Genes: lnt (EV130_104248, A0A4R3R6A8)
  N-terminal S-1,2-diacyl-sn-glyceryl-L-cysteinyl-[lipoprotein] + a glycerophospholipid = N-acyl-S-1,2-diacyl-sn-glyceryl-L-cysteinyl-[lipoprotein] + a 2-acyl-sn-glycero-3-phospholipid + H(+) [RHEA:48228]
